Organism: Citrus clementina
Source: MapMan bin assignment (PLAZA 5.0)

Genes assigned to this bin (1):
- LOC18046270 (replication factor C subunit 3)

MapMan bin: Cell cycle organisation > DNA replication > elongation > DNA-tracking platform > PCNA sliding clamp loader complex > component RFC3
Identifier: 13.2.3.4.2.3
Parent bin: Cell cycle organisation > DNA replication > elongation > DNA-tracking platform > PCNA sliding clamp loader complex
